Organism: Danio rerio

Inferred computationally, by protein orthology, from the curated human pathway; names of forms and residue numbers follow that pathway's proteins.

Steps, following the curated links (steps without a link are placed after those that make their inputs):

Reaction 1: RCC1 stimulates GDP to GTP exchange on RAN
Equation: RAN:GDP + GTP → GDP + RAN:GTP
Location: cytosol
Enzyme or catalyst: RCC1 [chromosome], guanyl-nucleotide exchange factor activity
Where:
  RAN:GDP = complex of RAN, GDP
  RAN:GTP = complex of RAN, GTP
References, PMID: 12494999, 25982429, 26222742, 10911995
Next: step 2

Reaction 2: RAN:GTP recruits nuclear envelope (NE) membranes
Equation: RAN:GTP [cytosol] + 2 Nuclear envelope vesicle [nuclear envelope] → RAN:GTP:Nuclear envelope vesicles [nuclear envelope]
Where:
  RAN:GTP:Nuclear envelope vesicles = complex of RAN:GTP, 2 Nuclear envelope vesicle
References, PMID: 25982429, 11231159
Next: step 4

Reaction 3: Conjugation of SUMO1 to RANGAP1
Equation: RANGAP1 homodimer [nuclear envelope] + 2 SUMO1:C93-UBE2I [nucleoplasm] → SUMO1:RANGAP1 homodimer [nuclear envelope] + 2 UBE2I (ube2ib) [nucleoplasm]
Enzyme or catalyst: SUMO1:C93-UBE2I [nucleoplasm], SUMO transferase activity (active unit: UBE2I (ube2ib))
Where:
  RANGAP1 homodimer = complex of 2 rangap1a
  SUMO1:C93-UBE2I = complex of UBE2I-G97-SUMO1, SUMO1-C93-UBE2I (ube2ib)
  UBE2I-G97-SUMO1: with S-(glycyl)-L-cysteine (Cys-Gly) at 97
  SUMO1-C93-UBE2I (ube2ib): with S-(glycyl)-L-cysteine (Cys-Gly) at 93
  SUMO1:RANGAP1 homodimer = complex of 2 rangap1a {sumoylated lysine at 524}
References, PMID: 9497385, 9019411, 18691969
Follows, from another pathway: Transfer of SUMO1 from E1 to UBE2I (UBC9)
Next: step 4

Reaction 4: RAN stimulates fusion of nuclear envelope (NE) membranes
Equation: RAN:GTP:Nuclear envelope vesicles [nuclear envelope] + H2O [cytosol] → RAN:GDP [cytosol] + Pi [cytosol] + Fused nuclear envelope vesicles [nuclear envelope]
Enzyme or catalyst: SUMO1:RANGAP1 homodimer [nuclear envelope], GTPase activator activity
References, PMID: 11231159

Reaction 5: AHCTF1 (ELYS) binds chromatin and Nup107-Nup160 complex
Equation: 32 Nup107-160 complex [cytosol] + 16 AHCTF1 [cytosol] + Chromatin [chromosome] → Nup107-160 complex:AHCTF1:Chromatin [cytosol]
Where:
  Nup107-160 complex = complex of SEH1L-1, NUP37, NUP107, NUP43, SEC13, NUP160, NUP85, NUP98-5, NUP133
  Chromatin = any of Sister Centromere, Sister Chromatid
  Nup107-160 complex:AHCTF1:Chromatin = complex of 16 AHCTF1, 32 Nup107-160 complex, Chromatin
References, PMID: 17825564, 17235358, 17098863

Reaction 6: POM121 and NDC1 bind the Nup93 complex
Equation: 32 NDC1 [nuclear envelope] + 16 NUP188 [cytosol] + 32 Nup93 complex [cytosol] + POM121:Nup107-160 complex:AHCTF1:Chromatin [nuclear envelope] → Nup93 complex:NUP188:NDC1:POM121:AHCTF1:Chromatin [nuclear envelope]
Where:
  Nup93 complex = complex of Ghost homologue of NUP205, NUP93, NUP35, NUP155
  POM121:Nup107-160 complex:AHCTF1:Chromatin = complex of Nup107-160 complex:AHCTF1:Chromatin, 16 Ghost homologue of POM121
  Nup93 complex:NUP188:NDC1:POM121:AHCTF1:Chromatin = complex of 32 NDC1, 16 NUP188, 32 Nup93 complex, POM121:Nup107-160 complex:AHCTF1:Chromatin
References, PMID: 18316408, 20974814, 16600873

Members (20): ahctf1, ndc1, nup107, nup133, nup155, nup160, nup188, nup35, nup37, nup43, nup85, nup93, nup98, ran, rangap1a, rcc1, sec13, seh1l, sumo1, ube2ib

Name of the pathway: Postmitotic nuclear pore complex (NPC) reformation
Reactome R-DRE-9615933

Part of: Nuclear Envelope (NE) Reassembly

References, PMID: 25982429, 26222742, 29119545, 23498932